L-valine biosynthesis in Montanilutibacter psychrotolerans

Class: Amino-acid biosynthesis. Proteins placed by automatic annotation (unreviewed entries).

Sub-pathway: L-valine from pyruvate
Step 1 of 4: acetolactate synthase (EC 2.2.1.6). Genes: EER27_15885 (A0A3M8SMN0)
  2 pyruvate + H(+) = (2S)-2-acetolactate + CO2 [RHEA:25249]
Step 2 of 4: ketol-acid reductoisomerase (NADP(+)) (EC 1.1.1.86); ketol-acid reductoisomerase [NAD(P)(+)] (EC 1.1.1.383). Genes: ilvC (EER27_15880, A0A3M8SRS7)
  (2R)-2,3-dihydroxy-3-methylbutanoate + NADP(+) = (2S)-2-acetolactate + NADPH + H(+) [RHEA:22068]
  (2R,3R)-2,3-dihydroxy-3-methylpentanoate + NADP(+) = (S)-2-ethyl-2-hydroxy-3-oxobutanoate + NADPH + H(+) [RHEA:13493]
Step 3 of 4: dihydroxy-acid dehydratase (EC 4.2.1.9). Genes: ilvD (EER27_15875, A0A3M8SM95)
  (2R)-2,3-dihydroxy-3-methylbutanoate = 3-methyl-2-oxobutanoate + H2O [RHEA:24809]
  (2R,3R)-2,3-dihydroxy-3-methylpentanoate = (S)-3-methyl-2-oxopentanoate + H2O [RHEA:27694]
Step 4 of 4: branched-chain-amino-acid transaminase (EC 2.6.1.42). Genes: ilvE (EER27_00500, A0A3M8T2J7)
  L-isoleucine + 2-oxoglutarate = (S)-3-methyl-2-oxopentanoate + L-glutamate [RHEA:24801]
  L-valine + 2-oxoglutarate = 3-methyl-2-oxobutanoate + L-glutamate [RHEA:24813]
  L-leucine + 2-oxoglutarate = 4-methyl-2-oxopentanoate + L-glutamate [RHEA:18321]
